# Porphyrin metabolism - Sphingobium amiense
KEGG pathway sami00860
Organism: Sphingobium amiense (Prokaryotes > Bacteria > Alphaproteobacteria > Sphingobium)
Derived from the reference map by orthology, which does not show that the pathway is active here.
Class: Metabolism > Metabolism of cofactors and vitamins

Cobalamin biosynthesis, cobyrinate a,c-diamide => cobalamin (module M00122, complete in this genome)
1) Cob(II)yrinate a,c diamide => Adenosyl cobyrinate a,c diamide. 2 ATP + 2 Cob(II)yrinate a,c diamide + [Reduced NADPH---hemoprotein reductase] <=> 2 Triphosphate + 2 Adenosyl cobyrinate a,c diamide + [Oxidized NADPH---hemoprotein reductase] (R12184, EC 2.5.1.17). Catalysed by cob(I)alamin adenosyltransferase: SAMIE_1000930; cob(I)alamin adenosyltransferase: SAMIE_1026640.
2) Adenosyl cobyrinate a,c diamide => Adenosyl cobyrinate hexaamide. Adenosyl cobyrinate a,c diamide + 4 L-Glutamine + 4 ATP + 4 H2O <=> Adenosyl cobyrinate hexaamide + 4 L-Glutamate + 4 Orthophosphate + 4 ADP (R05225, EC 6.3.5.10). Catalysed by adenosylcobyric acid synthase: SAMIE_1026730.
3) Adenosyl cobyrinate hexaamide => Adenosyl cobinamide. ATP + Adenosyl cobyrinate hexaamide + (R)-1-Aminopropan-2-ol <=> ADP + Orthophosphate + Adenosyl cobinamide (R07302, EC 6.3.1.10). Catalysed by cobalamin biosynthesis protein CobC: SAMIE_1026710; adenosylcobinamide-phosphate synthase: SAMIE_1026720.
4) Adenosyl cobinamide => Adenosyl cobinamide phosphate. Adenosyl cobinamide + ATP <=> Adenosyl cobinamide phosphate + ADP (R05221, EC 2.7.1.156). Catalysed by adenosylcobinamide kinase / adenosylcobinamide-phosphate guanylyltransferase: SAMIE_1026740. Alternatively: Adenosyl cobinamide + GTP <=> Adenosyl cobinamide phosphate + GDP (R06558, EC 2.7.1.156). Catalysed by adenosylcobinamide kinase / adenosylcobinamide-phosphate guanylyltransferase: SAMIE_1026740.
  Alternative to steps 3-4: Adenosyl cobyrinate hexaamide => Adenosyl cobinamide phosphate. Adenosyl cobyrinate hexaamide + D-1-Aminopropan-2-ol O-phosphate + ATP <=> Adenosyl cobinamide phosphate + ADP + Orthophosphate (R06529, EC 6.3.1.10). Catalysed by cobalamin biosynthesis protein CobC: SAMIE_1026710; adenosylcobinamide-phosphate synthase: SAMIE_1026720.
5) Adenosyl cobinamide phosphate => Adenosine-GDP-cobinamide. Adenosyl cobinamide phosphate + GTP <=> Adenosine-GDP-cobinamide + Diphosphate (R05222, EC 2.7.7.62). Catalysed by adenosylcobinamide kinase / adenosylcobinamide-phosphate guanylyltransferase: SAMIE_1026740.
6) New starting compound: Dimethylbenzimidazole => N1-(5-Phospho-alpha-D-ribosyl)-5,6-dimethylbenzimidazole. Nicotinate D-ribonucleotide + Dimethylbenzimidazole <=> Nicotinate + N1-(5-Phospho-alpha-D-ribosyl)-5,6-dimethylbenzimidazole + H+ (R04148, EC 2.4.2.21). Catalysed by nicotinate-nucleotide--dimethylbenzimidazole phosphoribosyltransferase: SAMIE_1026680.
7) N1-(5-Phospho-alpha-D-ribosyl)-5,6-dimethylbenzimidazole => alpha-Ribazole. N1-(5-Phospho-alpha-D-ribosyl)-5,6-dimethylbenzimidazole + H2O <=> alpha-Ribazole + Orthophosphate (R04594, EC 3.1.3.73). Catalysed by alpha-ribazole phosphatase: SAMIE_1026690.
8) Adenosine-GDP-cobinamide + alpha-Ribazole => Cobamide coenzyme. Cobamide coenzyme + GMP <=> Adenosine-GDP-cobinamide + alpha-Ribazole (R05223, EC 2.7.8.26). Catalysed by adenosylcobinamide-GDP ribazoletransferase: SAMIE_1026700.

Heme biosynthesis, plants and bacteria, glutamate => heme (module M00121, partly present)
1) L-Glutamate => L-Glutamyl-tRNA(Glu). tRNA(Glu) + L-Glutamate + ATP <=> L-Glutamyl-tRNA(Glu) + Diphosphate + AMP (R05578, EC 6.1.1.17). Catalysed by glutamyl-tRNA synthetase: SAMIE_1013350, SAMIE_1028180.
2) L-Glutamyl-tRNA(Glu) => (S)-4-Amino-5-oxopentanoate. Reaction R04109. No gene is listed for this step.
3) (S)-4-Amino-5-oxopentanoate => 5-Aminolevulinate. Reaction R02272. No gene is listed for this step.
4) 5-Aminolevulinate => Porphobilinogen. 2 5-Aminolevulinate <=> Porphobilinogen + 2 H2O (R00036, EC 4.2.1.24). Catalysed by porphobilinogen synthase: SAMIE_1006180.
5) Porphobilinogen => Hydroxymethylbilane. 4 Porphobilinogen + H2O <=> Hydroxymethylbilane + 4 Ammonia (R00084, EC 2.5.1.61). Catalysed by hydroxymethylbilane synthase: SAMIE_1028140.
6) Hydroxymethylbilane => Uroporphyrinogen III. Hydroxymethylbilane <=> Uroporphyrinogen III + H2O (R03165, EC 4.2.1.75). Catalysed by uroporphyrinogen-III synthase: SAMIE_1028150.
7) Uroporphyrinogen III => Coproporphyrinogen III. Uroporphyrinogen III <=> Coproporphyrinogen III + 4 CO2 (R03197, EC 4.1.1.37). Catalysed by uroporphyrinogen decarboxylase: SAMIE_1028800.
8) Coproporphyrinogen III => Protoporphyrinogen IX. Coproporphyrinogen III + Oxygen <=> Protoporphyrinogen IX + 2 CO2 + 2 H2O (R03220, EC 1.3.3.3). Catalysed by coproporphyrinogen III oxidase: SAMIE_1023940. Alternatively: Coproporphyrinogen III + 2 S-Adenosyl-L-methionine <=> Protoporphyrinogen IX + 2 CO2 + 2 L-Methionine + 2 5'-Deoxyadenosine (R06895, EC 1.3.98.3). Catalysed by oxygen-independent coproporphyrinogen III oxidase: SAMIE_1023090.
9) Protoporphyrinogen IX => Protoporphyrin. Protoporphyrinogen IX + 3 Acceptor <=> Protoporphyrin + 3 Reduced acceptor (R12605, EC 1.3.99.-). Catalysed by protoporphyrinogen IX oxidase: SAMIE_1028790.
10) Protoporphyrin => Heme. Protoporphyrin + Fe2+ <=> Heme + 2 H+ (R00310, EC 4.98.1.1). Catalysed by protoporphyrin/coproporphyrin ferrochelatase: SAMIE_1020470.

Siroheme biosynthesis, glutamyl-tRNA => siroheme (module M00846, partly present)
1) L-Glutamyl-tRNA(Glu) => (S)-4-Amino-5-oxopentanoate. Reaction R04109. No gene is listed for this step.
2) (S)-4-Amino-5-oxopentanoate => 5-Aminolevulinate. Reaction R02272. No gene is listed for this step.
3) 5-Aminolevulinate => Porphobilinogen. Reaction R00036 (SAMIE_1006180), as in step 4 of module M00121.
4) Porphobilinogen => Hydroxymethylbilane. Reaction R00084 (SAMIE_1028140), as in step 5 of module M00121.
5) Hydroxymethylbilane => Uroporphyrinogen III. Reaction R03165 (SAMIE_1028150), as in step 6 of module M00121.
6) Uroporphyrinogen III => Precorrin 2. 2 S-Adenosyl-L-methionine + Uroporphyrinogen III <=> 2 S-Adenosyl-L-homocysteine + Precorrin 2 (R03194, EC 2.1.1.107). Catalysed by uroporphyrin-III C-methyltransferase / precorrin-2 dehydrogenase / sirohydrochlorin ferrochelatase: SAMIE_1021550; uroporphyrin-III C-methyltransferase: SAMIE_1010420.
7) Precorrin 2 => Sirohydrochlorin. Precorrin 2 + NAD+ <=> Sirohydrochlorin + NADH + H+ (R03947, EC 1.3.1.76). Catalysed by uroporphyrin-III C-methyltransferase / precorrin-2 dehydrogenase / sirohydrochlorin ferrochelatase: SAMIE_1021550.
8) Sirohydrochlorin => Siroheme. Siroheme + 2 H+ <=> Fe2+ + Sirohydrochlorin (R02864, EC 4.99.1.4). Catalysed by uroporphyrin-III C-methyltransferase / precorrin-2 dehydrogenase / sirohydrochlorin ferrochelatase: SAMIE_1021550.

Further reactions
  Hydrogenobyrinate a,c diamide => Cob(II)yrinate a,c diamide. Hydrogenobyrinate a,c diamide + Cobalt ion + ATP + H2O <=> Cob(II)yrinate a,c diamide + Orthophosphate + ADP + H+ (R05227, EC 6.6.1.2). Catalysed by cobaltochelatase CobS: SAMIE_1032930; cobaltochelatase CobT: SAMIE_1032900.
  Coproporphyrin III => Fe-coproporphyrin III. Fe-coproporphyrin III + 2 H+ <=> Coproporphyrin III + Fe2+ (R11329, EC 4.99.1.9). Catalysed by protoporphyrin/coproporphyrin ferrochelatase: SAMIE_1020470.
  Glycine => 5-Aminolevulinate. Succinyl-CoA + Glycine <=> 5-Aminolevulinate + CoA + CO2 (R00830, EC 2.3.1.37). Catalysed by 5-aminolevulinate synthase: SAMIE_1007750, SAMIE_1035220.
  Cob(I)yrinate a,c diamide => Adenosyl cobyrinate a,c diamide. Cob(I)yrinate a,c diamide + ATP <=> Adenosyl cobyrinate a,c diamide + Triphosphate (R05220, EC 2.5.1.17). Catalysed by cob(I)alamin adenosyltransferase: SAMIE_1000930; cob(I)alamin adenosyltransferase: SAMIE_1026640.
  Uroporphyrinogen I => Coproporphyrinogen I. Uroporphyrinogen I <=> Coproporphyrinogen I + 4 CO2 (R04972, EC 4.1.1.37). Catalysed by uroporphyrinogen decarboxylase: SAMIE_1028800.
  13(1)-Oxo-magnesium-protoporphyrin IX 13-monomethyl ester => Divinylprotochlorophyllide. 13(1)-Oxo-magnesium-protoporphyrin IX 13-monomethyl ester + S-Adenosyl-L-methionine <=> Divinylprotochlorophyllide + 5'-Deoxyadenosine + L-Methionine (R06270, EC 1.21.98.3). Catalysed by anaerobic magnesium-protoporphyrin IX monomethyl ester cyclase: SAMIE_1018260.
  13(1)-Hydroxy-magnesium-protoporphyrin IX 13-monomethyl ester => 13(1)-Oxo-magnesium-protoporphyrin IX 13-monomethyl ester. 13(1)-Hydroxy-magnesium-protoporphyrin IX 13-monomethyl ester + S-Adenosyl-L-methionine <=> 13(1)-Oxo-magnesium-protoporphyrin IX 13-monomethyl ester + 5'-Deoxyadenosine + L-Methionine (R06269, EC 1.21.98.3). Catalysed by anaerobic magnesium-protoporphyrin IX monomethyl ester cyclase: SAMIE_1018260.
  Magnesium protoporphyrin monomethyl ester => 13(1)-Hydroxy-magnesium-protoporphyrin IX 13-monomethyl ester. Magnesium protoporphyrin monomethyl ester + S-Adenosyl-L-methionine + H2O <=> 13(1)-Hydroxy-magnesium-protoporphyrin IX 13-monomethyl ester + 5'-Deoxyadenosine + L-Methionine (R06268, EC 1.21.98.3). Catalysed by anaerobic magnesium-protoporphyrin IX monomethyl ester cyclase: SAMIE_1018260.
  Fe2+ => Fe3+. Oxygen + 4 Fe2+ + 4 H+ <=> 4 Fe3+ + 2 H2O (R00078, EC 1.16.3.1). Catalysed by bacterioferritin: SAMIE_1009700.
  Heme => Heme O. Heme + H2O + trans,trans-Farnesyl diphosphate <=> Heme O + Diphosphate (R07411, EC 2.5.1.141). Catalysed by heme o synthase: SAMIE_1033220.
  Heme O => Heme A. Heme O + H2O + 2 Acceptor <=> Heme A + 2 Reduced acceptor (R07412, EC 1.17.99.9). Catalysed by heme a synthase: SAMIE_1002360.
  Cob(I)alamin => Cobamide coenzyme. ATP + Cob(I)alamin <=> Triphosphate + Cobamide coenzyme (R01492, EC 2.5.1.17). Catalysed by cob(I)alamin adenosyltransferase: SAMIE_1000930; cob(I)alamin adenosyltransferase: SAMIE_1026640.
  Cobinamide => Adenosyl cobinamide. ATP + Cobinamide <=> Triphosphate + Adenosyl cobinamide (R07268, EC 2.5.1.17). Catalysed by cob(I)alamin adenosyltransferase: SAMIE_1000930; cob(I)alamin adenosyltransferase: SAMIE_1026640.

Modules complete in this genome
  Cobalamin biosynthesis, cobyrinate a,c-diamide => cobalamin (M00122)
